# Propanoate metabolism - Thermodesulfobacterium sp. TA1
KEGG pathway thet00640
Organism: Thermodesulfobacterium sp. TA1 (Prokaryotes > Bacteria > Thermodesulfobacteriota > Thermodesulfobacterium)
Derived from the reference map by orthology, which does not show that the pathway is active here.
Class: Metabolism > Carbohydrate metabolism

[Reactions]
- Propanoyl-CoA <=> Propionyladenylate. Propionyladenylate + CoA <=> AMP + Propanoyl-CoA (R00926, EC 6.2.1.1). Catalysed by acetyl-CoA synthetase: acs (F1847_05885).
- Propionyladenylate <=> Propanoate. ATP + Propanoate <=> Diphosphate + Propionyladenylate (R01354, EC 6.2.1.1). Catalysed by acetyl-CoA synthetase: acs.
- Propanoate <=> Propanoyl-CoA. ATP + Propanoate + CoA <=> ADP + Orthophosphate + Propanoyl-CoA (R00920, EC 6.2.1.13). Catalysed by acetate---CoA ligase (ADP-forming): F1847_08340.
- Propanoyl-CoA => 2-Oxobutanoate. 2 Oxidized ferredoxin + 2-Oxobutanoate + CoA <=> 2 Reduced ferredoxin + Propanoyl-CoA + CO2 + 2 H+ (R01199, EC 1.2.7.1). Catalysed by pyruvate ferredoxin oxidoreductase alpha subunit: porA (F1847_05445), porA (F1847_08360); pyruvate ferredoxin oxidoreductase beta subunit: F1847_05450, F1847_08365; pyruvate ferredoxin oxidoreductase delta subunit: F1847_05440, F1847_08355; pyruvate ferredoxin oxidoreductase gamma subunit: F1847_05435, F1847_08350.
- Acetyl-CoA => Malonyl-CoA. ATP + Acetyl-CoA + HCO3- <=> ADP + Orthophosphate + Malonyl-CoA (R00742, EC 6.4.1.2). Catalysed by acetyl-CoA carboxylase carboxyl transferase subunit alpha: F1847_04600.

[Compounds on the reference map, across all species]
Acetyl-CoA; Succinate; Thiamin diphosphate; Malonyl-CoA; Succinyl-CoA; beta-Alanine; Propanoyl-CoA; 2-Oxobutanoate; Glycerone phosphate; Propanoate; (S)-Lactate; 3-Oxopropanoate; (S)-Lactaldehyde; Propanal; Acrylic acid; Methylglyoxal; Propane-1,2-diol; (S)-Methylmalonyl-CoA; Propynoate; Lactoyl-CoA; Propenoyl-CoA; 3-Hydroxypropanoate; (R)-Methylmalonyl-CoA; Methylmalonate; 2-Methylcitrate; beta-Alanyl-CoA; Propanoyl phosphate; (Z)-But-2-ene-1,2,3-tricarboxylate; (2S,3R)-3-Hydroxybutane-1,2,3-tricarboxylate; Hydroxyacetone; 3-Hydroxypropionyl-CoA; Propane-1-ol; Propionyladenylate; 2-Hydroxybutanoic acid; 3-Oxopropionyl-CoA; (S)-Methylmalonate semialdehyde; Enzyme N6-(lipoyl)lysine; Enzyme N6-(dihydrolipoyl)lysine; 2-(alpha-Hydroxypropyl)thiamine diphosphate; Enzyme N6-(S-propyldihydrolipoyl)lysine; 2-Methyl-trans-aconitate

[Related pathways]
- Glycolysis / Gluconeogenesis; Citrate cycle (TCA cycle); Glycine, serine and threonine metabolism; Cysteine and methionine metabolism; Valine, leucine and isoleucine degradation; beta-Alanine metabolism; Pyruvate metabolism; C5-Branched dibasic acid metabolism; Pantothenate and CoA biosynthesis
